hbegfa
Organism: Danio rerio

Receptors in cell-cell communication lists:
egfra: listed by CellChatDB, ConnectomeDB2025; EGF signalling; secreted signaling; KEGG: mmu04012; inferred from the human pair; PMID 11228164, 12725245, 9135143
erbb4b: listed by CellChatDB, ConnectomeDB2025; EGF signalling; secreted signaling; KEGG: mmu04012; inferred from the human pair; PMID 9135143
cd44b: listed by ConnectomeDB2025; inferred from the human pair; PMID 7532176
cd9a: listed by ConnectomeDB2025; inferred from the human pair; PMID 11735113
egfra+erbb2: listed by CellChatDB; EGF signalling; secreted signaling; KEGG: mmu04012
erbb2: listed by ConnectomeDB2025; inferred from the human pair; PMID 12958167
erbb2+erbb4a: listed by CellChatDB; EGF signalling; secreted signaling; KEGG: mmu04012
erbb2+erbb4b: listed by CellChatDB; EGF signalling; secreted signaling; KEGG: mmu04012
erbb2+si:ch73-383l1.1: listed by CellChatDB; EGF signalling; secreted signaling; KEGG: mmu04012
erbb3a: listed by ConnectomeDB2025; inferred from the human pair; PMID 8626392
erbb4a: listed by CellChatDB; EGF signalling; secreted signaling; KEGG: mmu04012
si:ch73-383l1.1: listed by CellChatDB; EGF signalling; secreted signaling; KEGG: mmu04012